L-methionine degradation I (to L-homocysteine)

Organism: Ricinus communis
Source: CastorbeanCyc enzyme list, placed on PMN pathways by enzyme name (computationally predicted pathway/genome database)

Reactions in order:
1. ATP + L-methionine + H2O => S-adenosyl-L-methionine + phosphate + diphosphate (EC 2.5.1.6; S-ADENMETSYN-RXN)
   enzyme: methionine adenosyltransferase, encoded by 30076.T000140, 30078.T000071, 30128.T000431, 29589.T000021, 29889.T000147
2. S-adenosyl-L-methionine + a demethylated methyl acceptor => S-adenosyl-L-homocysteine + a methylated methyl acceptor + H+ (EC 2.1.1; RXN-7605)
   no enzyme is linked to this step in the database
3. S-adenosyl-L-homocysteine + H2O => L-homocysteine + adenosine (EC 3.3.1.1; ADENOSYLHOMOCYSTEINASE-RXN)
   enzyme: adenosylhomocysteinase, encoded by 29629.T000088

Genes (6): 30076.T000140, 30078.T000071, 30128.T000431, 29589.T000021, 29889.T000147, 29629.T000088

Identifier: METHIONINE-DEG1-PWY
Pathway class: L-methionine Degradation
Evidence in the reference record: computational

Summary (from the reference record of this pathway):
In the degradation pathway shown here, L-methionine is first metabolized toS-adenosyl-L-methionine (SAM), a compound that mediates most biological methylations. In the second reaction, the S-methyl group is transferred to other acceptors in a transmethylation step. The product, S-adenosyl-L-homocysteine, is then hydrolyzed to L-homocysteine and adenosine. L-homocysteine is a branch point. In rats and humans approximately half of the homocysteine formed is remethylated back to methionine via two salvage pathways, one involving methionine synthase (EC 2.1.1.13), and the other involving betaine-homocysteine S-methyltransferase (EC 2.1.1.5) (see methionine salvage II (mammalia)). The remainder of the homocysteine is degraded further. The first step is the condensation with serine to form L-cystathionine. cystathionine γ-lyase catalyzes cleavage of the C-γ-S bond of L-cystathionine, yielding L-cysteine, 2-oxobutanoate and ammonia in a transsulfuration reaction (see cysteine biosynthesis/homocysteine degradation) [PMID 3309559, 15539209].
